Organism: Dokdonia sinensis. Proteins placed by automatic annotation (unreviewed entries).

Sub-pathway: pyridoxal 5'-phosphate from pyridoxine 5'-phosphate
Step 1 of 1: pyridoxal 5'-phosphate synthase (EC 1.4.3.5). Genes: pdxH (EAX61_10755, A0A3M0FXX7)
  pyridoxine 5'-phosphate + O2 = pyridoxal 5'-phosphate + H2O2 [RHEA:15149]
  pyridoxamine 5'-phosphate + O2 + H2O = pyridoxal 5'-phosphate + H2O2 + NH4(+) [RHEA:15817]

Pathway: pyridoxal 5'-phosphate salvage (cofactor metabolism) in Dokdonia sinensis.
